Phosphatidylglycerol biosynthesis in Molothrus ater

Class: Phospholipid metabolism. Proteins placed by automatic annotation (unreviewed entries).

Sub-pathway: phosphatidylglycerol from CDP-diacylglycerol
Step 1 of 2: CDP-diacylglycerol--glycerol-3-phosphate 1-phosphatidyltransferase (EC 2.7.8.5). Genes: Pgs1 (MOLATE_R12310, A0A7L3V0A4)
  a CDP-1,2-diacyl-sn-glycerol + sn-glycerol 3-phosphate = a 1,2-diacyl-sn-glycero-3-phospho-(1'-sn-glycero-3'-phosphate) + CMP + H(+) [RHEA:12593]
